Selenocysteinyl-tRNA(Sec) biosynthesis in Gluconacetobacter azotocaptans

Class: Aminoacyl-tRNA biosynthesis. Proteins placed by automatic annotation (unreviewed entries).

Sub-pathway: L-seryl-tRNA(Sec) from L-serine and tRNA(Sec)
Step 1 of 1: serine--tRNA ligase (EC 6.1.1.11). Genes: serS (HLH34_06635, A0A7W4JRM8)
  tRNA(Sec) + L-serine + ATP = L-seryl-tRNA(Sec) + AMP + diphosphate + H(+) [RHEA:42580]
  tRNA(Ser) + L-serine + ATP = L-seryl-tRNA(Ser) + AMP + diphosphate + H(+) [RHEA:12292]
